Hydrogen sulfide biosynthesis in Ktedonosporobacter rubrisoli

Class: Sulfur metabolism. Proteins placed by automatic annotation (unreviewed entries).

Sub-pathway: sulfite from sulfate
Step 1 of 3: sulfate adenylyltransferase (EC 2.7.7.4). Genes: sat (EPA93_37985, A0A4P6K097)
  sulfate + ATP + H(+) = adenosine 5'-phosphosulfate + diphosphate [RHEA:18133]
Step 2 of 3: adenylyl-sulfate kinase (EC 2.7.1.25). Genes: cysC (EPA93_37980, A0A4P6K0V9), cysC (EPA93_19555, A0A4V0YZ08)
  adenosine 5'-phosphosulfate + ATP = 3'-phosphoadenylyl sulfate + ADP + H(+) [RHEA:24152]
